Fatty acid biosynthesis - Lactobacillus acidophilus La-14
KEGG pathway lad00061
Organism: Lactobacillus acidophilus La-14 (Prokaryotes > Bacteria > Bacilli > Lactobacillus)
The steps and any description are KEGG's general ones. This genome's genes are matched to them by orthology.
Class: Metabolism > Lipid metabolism

Reactions:
* Acetoacetyl-[acp] <=> (3R)-3-Hydroxybutanoyl-[acyl-carrier protein]. (3R)-3-Hydroxybutanoyl-[acyl-carrier protein] + NADP+ <=> Acetoacetyl-[acp] + NADPH + H+ (R04533, EC 1.1.1.100). Catalysed by 3-oxoacyl-[acyl-carrier protein] reductase: LA14_0690.
* 3-Oxohexanoyl-[acp] <=> (3R)-3-Hydroxyhexanoyl-[acyl-carrier protein]. (3R)-3-Hydroxyhexanoyl-[acyl-carrier protein] + NADP+ <=> 3-Oxohexanoyl-[acp] + NADPH + H+ (R04953, EC 1.1.1.100). Catalysed by 3-oxoacyl-[acyl-carrier protein] reductase: LA14_0690.
* 3-Oxooctanoyl-[acp] <=> (3R)-3-Hydroxyoctanoyl-[acyl-carrier protein]. (3R)-3-Hydroxyoctanoyl-[acyl-carrier protein] + NADP+ <=> 3-Oxooctanoyl-[acp] + NADPH + H+ (R04536, EC 1.1.1.100). Catalysed by 3-oxoacyl-[acyl-carrier protein] reductase: LA14_0690.
* 3-Oxodecanoyl-[acp] <=> (3R)-3-Hydroxydecanoyl-[acyl-carrier protein]. (3R)-3-Hydroxydecanoyl-[acyl-carrier protein] + NADP+ <=> 3-Oxodecanoyl-[acp] + NADPH (R04534, EC 1.1.1.100). Catalysed by 3-oxoacyl-[acyl-carrier protein] reductase: LA14_0690.
* 3-Oxododecanoyl-[acp] <=> (3R)-3-Hydroxydodecanoyl-[acyl-carrier protein]. (3R)-3-Hydroxydodecanoyl-[acyl-carrier protein] + NADP+ <=> 3-Oxododecanoyl-[acp] + NADPH + H+ (R04964, EC 1.1.1.100). Catalysed by 3-oxoacyl-[acyl-carrier protein] reductase: LA14_0690.
* 3-Oxotetradecanoyl-[acp] <=> (3R)-3-Hydroxytetradecanoyl-[acyl-carrier protein]. (3R)-3-Hydroxytetradecanoyl-[acyl-carrier protein] + NADP+ <=> 3-Oxotetradecanoyl-[acp] + NADPH + H+ (R04566, EC 1.1.1.100). Catalysed by 3-oxoacyl-[acyl-carrier protein] reductase: LA14_0690.
* 3-Oxohexadecanoyl-[acp] <=> (3R)-3-Hydroxypalmitoyl-[acyl-carrier protein]. (3R)-3-Hydroxypalmitoyl-[acyl-carrier protein] + NADP+ <=> 3-Oxohexadecanoyl-[acp] + NADPH + H+ (R04543, EC 1.1.1.100). Catalysed by 3-oxoacyl-[acyl-carrier protein] reductase: LA14_0690.
* 3-Oxoacyl-[acyl-carrier protein] <=> (3R)-3-Hydroxyacyl-[acyl-carrier protein]. (3R)-3-Hydroxyacyl-[acyl-carrier protein] + NADP+ <=> 3-Oxoacyl-[acyl-carrier protein] + NADPH + H+ (R02767, EC 1.1.1.100). Catalysed by 3-oxoacyl-[acyl-carrier protein] reductase: LA14_0690.
* 3-Oxostearoyl-[acp] <=> (3R)-3-Hydroxyoctadecanoyl-[acyl-carrier protein]. 3-Oxostearoyl-[acp] + NADPH + H+ <=> (3R)-3-Hydroxyoctadecanoyl-[acyl-carrier protein] + NADP+ (R07763, EC 1.1.1.100). Catalysed by 3-oxoacyl-[acyl-carrier protein] reductase: LA14_0690.

Other genes on the map:
* LA14_1308: Acyl carrier protein [K02078]
